L-tryptophan biosynthesis in Aliirhizobium wenxiniae

Class: Amino-acid biosynthesis. Proteins placed by automatic annotation (unreviewed entries).

Sub-pathway: L-tryptophan from chorismate
Step 1 of 5: anthranilate synthase (EC 4.1.3.27). Genes: HNQ72_000873 (A0A7W9Y331)
  chorismate + L-glutamine = anthranilate + pyruvate + L-glutamate + H(+) [RHEA:21732]
Step 2 of 5: anthranilate phosphoribosyltransferase (EC 2.4.2.18). Genes: trpD (HNQ72_000472, A0A7X0CXX4)
  N-(5-phospho-beta-D-ribosyl)anthranilate + diphosphate = 5-phospho-alpha-D-ribose 1-diphosphate + anthranilate [RHEA:11768]
Step 3 of 5: phosphoribosylanthranilate isomerase (EC 5.3.1.24). Genes: trpF (HNQ72_005216, A0A7X0D294)
  N-(5-phospho-beta-D-ribosyl)anthranilate = 1-(2-carboxyphenylamino)-1-deoxy-D-ribulose 5-phosphate [RHEA:21540]
Step 4 of 5: indole-3-glycerol-phosphate synthase (EC 4.1.1.48). Genes: trpC (HNQ72_000473, A0A7X0CYP9)
  1-(2-carboxyphenylamino)-1-deoxy-D-ribulose 5-phosphate + H(+) = (1S,2R)-1-C-(indol-3-yl)glycerol 3-phosphate + CO2 + H2O [RHEA:23476]
Step 5 of 5: tryptophan synthase (EC 4.2.1.20). Genes: trpA (HNQ72_005214, A0A7W9YCI5), trpB (HNQ72_005215, A0A7X0D2D0)
  (1S,2R)-1-C-(indol-3-yl)glycerol 3-phosphate + L-serine = D-glyceraldehyde 3-phosphate + L-tryptophan + H2O [RHEA:10532]
